# Oxidative phosphorylation - Naumovozyma castellii
KEGG pathway ncs00190
Organism: Naumovozyma castellii (Eukaryotes > Fungi > Ascomycetes > Saccharomycetes)
Derived from the reference map by orthology, which does not show that the pathway is active here.
Class: Metabolism > Energy metabolism

## Reactions
* Succinate + Quinone => Fumarate + Hydroquinone. Quinone + Succinate <=> Hydroquinone + Fumarate (R02164, EC 1.3.5.1). Catalysed by succinate dehydrogenase (ubiquinone) flavoprotein subunit: NCAS0F02320 (NCAS_0F02320); succinate dehydrogenase (ubiquinone) iron-sulfur subunit: NCAS0A02980 (NCAS_0A02980), NCAS0C05870 (NCAS_0C05870); succinate dehydrogenase (ubiquinone) cytochrome b560 subunit: NCAS0A04200 (NCAS_0A04200); succinate dehydrogenase (ubiquinone) membrane anchor subunit: NCAS0B03140 (NCAS_0B03140).
* Ubiquinone + Succinate <=> Ubiquinol + Fumarate (R13223, EC 1.3.5.1). Catalysed by succinate dehydrogenase (ubiquinone) flavoprotein subunit: NCAS0F02320; succinate dehydrogenase (ubiquinone) iron-sulfur subunit: NCAS0A02980, NCAS0C05870.

## Other genes on the map
* NCAS0J01790 (NCAS_0J01790): acyl carrier protein [K03955]
* NCAS0A03930 (NCAS_0A03930): uncharacterized protein [K03885; EC 1.6.5.9]
* NCAS0B00240 (NCAS_0B00240): NADH-ubiquinone reductase (H(+)-translocating) NDI1 [K03885; EC 1.6.5.9]
* NCAS0D01150 (NCAS_0D01150): NADH-ubiquinone reductase (H(+)-translocating) NDE1 [K03885; EC 1.6.5.9]
* NCAS0G04020 (NCAS_0G04020): ubiquinol--cytochrome-c reductase catalytic subunit RIP1 [K00411; EC 7.1.1.8]
* NCAS0G00470 (NCAS_0G00470): ubiquinol--cytochrome-c reductase catalytic subunit CYT1 [K00413]
* NCAS0A14910 (NCAS_0A14910): ubiquinol--cytochrome-c reductase subunit COR1 [K00414]
* NCAS0A15320 (NCAS_0A15320): ubiquinol--cytochrome-c reductase subunit 2 [K00415]
* NCAS0E01870 (NCAS_0E01870): ubiquinol--cytochrome-c reductase subunit 6 [K00416]
* NCAS0A00200 (NCAS_0A00200): ubiquinol--cytochrome-c reductase subunit 7 [K00417]
* NCAS0I02860 (NCAS_0I02860): ubiquinol--cytochrome-c reductase subunit 8 [K00418]
* NCAS0A06870 (NCAS_0A06870): ubiquinol--cytochrome-c reductase subunit 9 [K00419]
* NCAS0A04890 (NCAS_0A04890): ubiquinol--cytochrome-c reductase subunit 10 [K00420]
* NCAS0C01130 (NCAS_0C01130): protoheme IX farnesyltransferase [K02257; EC 2.5.1.141]
* NCAS0B06400 (NCAS_0B06400): cytochrome c oxidase subunit Vb [K02263]
* NCAS0A06610 (NCAS_0A06610): cytochrome c oxidase subunit VI [K02264]
* NCAS0B05520 (NCAS_0B05520): cytochrome c oxidase subunit IV [K02265]
* NCAS0B05500 (NCAS_0B05500): cytochrome c oxidase subunit VIa [K02266]
* NCAS0A04060 (NCAS_0A04060): cytochrome c oxidase subunit VIb [K02267]
* NCAS0A02600 (NCAS_0A02600): cytochrome c oxidase subunit VIIa [K02269]
* NCAS0C00610 (NCAS_0C00610): cytochrome c oxidase subunit VII [K02269]
* NCAS0J01530 (NCAS_0J01530): cytochrome c oxidase subunit VIII [K02272]
* NCAS0C01520 (NCAS_0C01520): uncharacterized protein [K02258]
* NCAS0B05680 (NCAS_0B05680): uncharacterized protein [K02259; EC 1.17.99.9]
* NCAS0A01560 (NCAS_0A01560): copper metallochaperone COX17 [K02260]
* NCAS0A13000 (NCAS_0A13000): cytochrome c isoform 1 [K08738]
* NCAS0G04140 (NCAS_0G04140): cytochrome c isoform 2 [K08738]
* NCAS0E02390 (NCAS_0E02390): F1F0 ATP synthase subunit alpha [K02132]
* NCAS0H00310 (NCAS_0H00310): F1F0 ATP synthase subunit beta [K02133; EC 7.1.2.2]
* NCAS0I01790 (NCAS_0I01790): F1F0 ATP synthase subunit gamma [K02136]
* NCAS0I00830 (NCAS_0I00830): F1F0 ATP synthase subunit delta [K02134]
* NCAS0D02200 (NCAS_0D02200): F1F0 ATP synthase subunit epsilon [K02135]
* NCAS0F02630 (NCAS_0F02630): F1F0 ATP synthase subunit 5 [K02137]
* NCAS0C02060 (NCAS_0C02060): F1F0 ATP synthase subunit 4 [K02127]
* NCAS0H03430 (NCAS_0H03430): F1F0 ATP synthase subunit [K02138]
* NCAS0F02920 (NCAS_0F02920): F1F0 ATP synthase subunit E [K01549]
* NCAS0A11800 (NCAS_0A11800): F1F0 ATP synthase subunit F [K02139]
* NCAS0C04190 (NCAS_0C04190): F1F0 ATP synthase subunit G [K02140]
* NCAS0F00450 (NCAS_0F00450): F1F0 ATP synthase subunit H [K02141]
* NCAS0A06260 (NCAS_0A06260): F1F0 ATP synthase subunit I [K02142]
* NCAS0B05320 (NCAS_0B05320): F1F0 ATP synthase subunit K [K02143]
* NCAS0G00870 (NCAS_0G00870): uncharacterized protein [K02143]
* NCAS0A13840 (NCAS_0A13840): H(+)-transporting V1 sector ATPase subunit [K02145; EC 7.1.2.2]
* NCAS0I00920 (NCAS_0I00920): H(+)-transporting V1 sector ATPase subunit [K02147]
* NCAS0H03170 (NCAS_0H03170): H(+)-transporting V1 sector ATPase subunit [K02148]

## Modules complete in this genome
* Succinate dehydrogenase (ubiquinone) (M00148)
